# Fructose and mannose metabolism - Oceanicoccus sagamiensis
KEGG pathway osg00051
Organism: Oceanicoccus sagamiensis (Prokaryotes > Bacteria > other Gammaproteobacteria > Oceanicoccus)
Derived from the reference map by orthology, which does not show that the pathway is active here.
Class: Metabolism > Carbohydrate metabolism

[GDP-Man biosynthesis, Fru-6P => GDP-Man (module M01000, complete in this genome)]
(1) D-Fructose 6-phosphate <=> D-Mannose 6-phosphate. D-Mannose 6-phosphate <=> D-Fructose 6-phosphate (R00772, EC 5.3.1.8). Catalysed by mannose-1-phosphate guanylyltransferase / mannose-6-phosphate isomerase: BST96_10450.
(2) D-Mannose 6-phosphate <=> D-Mannose 1-phosphate (R01818, EC 5.4.2.8). Catalysed by phosphomannomutase: BST96_10460; phosphomannomutase / phosphoglucomutase: BST96_08595.
(3) D-Mannose 1-phosphate => GDP-mannose. GTP + D-Mannose 1-phosphate <=> Diphosphate + GDP-mannose (R00885, EC 2.7.7.13). Catalysed by mannose-1-phosphate guanylyltransferase / mannose-6-phosphate isomerase: BST96_10450.

[GDP-6-deoxy-Tal biosynthesis, GDP-Man => GDP-6-deoxy-Tal (module M01019, complete in this genome)]
(1) GDP-mannose => GDP-4-dehydro-6-deoxy-D-mannose. GDP-mannose <=> GDP-4-dehydro-6-deoxy-D-mannose + H2O (R00888, EC 4.2.1.47). Catalysed by GDPmannose 4,6-dehydratase: BST96_12990.
(2) GDP-4-dehydro-6-deoxy-D-mannose => GDP-6-deoxy-D-talose. GDP-6-deoxy-D-talose + NAD+ <=> GDP-4-dehydro-6-deoxy-D-mannose + NADH + H+ (R03396, EC 1.1.1.135). Catalysed by GDP-6-deoxy-D-talose 4-dehydrogenase: BST96_12985. Alternatively: GDP-6-deoxy-D-talose + NADP+ <=> GDP-4-dehydro-6-deoxy-D-mannose + NADPH + H+ (R03398, EC 1.1.1.135). Catalysed by GDP-6-deoxy-D-talose 4-dehydrogenase: BST96_12985.

[Further reactions]
* D-Fructose 1,6-bisphosphate => D-Fructose 6-phosphate. D-Fructose 1,6-bisphosphate + H2O <=> D-Fructose 6-phosphate + Orthophosphate (R00762, EC 3.1.3.11). Catalysed by fructose-1,6-bisphosphatase I: BST96_04760.
* D-Fructose 1,6-bisphosphate <=> D-Glyceraldehyde 3-phosphate. D-Fructose 1,6-bisphosphate <=> Glycerone phosphate + D-Glyceraldehyde 3-phosphate (R01068, EC 4.1.2.13). Catalysed by fructose-bisphosphate aldolase, class II: BST96_06000.
* D-Glyceraldehyde 3-phosphate <=> Glycerone phosphate (R01015, EC 5.3.1.1). Catalysed by triosephosphate isomerase (TIM): BST96_02115.
* D-Fructose 1-phosphate <=> Glycerone phosphate + D-Glyceraldehyde (R02568, EC 4.1.2.13). Catalysed by fructose-bisphosphate aldolase, class II: BST96_06000.
* 2-(alpha-D-Mannosyl)-3-phosphoglycerate => 2-O-(alpha-D-Mannosyl)-D-glycerate. 2-(alpha-D-Mannosyl)-3-phosphoglycerate + H2O <=> 2-O-(alpha-D-Mannosyl)-D-glycerate + Orthophosphate (R05790, EC 3.1.3.70). Catalysed by mannosyl-3-phosphoglycerate phosphatase: BST96_06275.
* D-Sorbitol <=> D-Fructose. D-Sorbitol + NAD+ <=> D-Fructose + NADH + H+ (R00875, EC 1.1.1.14). Catalysed by L-iditol 2-dehydrogenase: BST96_17235.
* L-Fuculose 1-phosphate => (S)-Lactaldehyde + Glycerone phosphate. L-Fuculose 1-phosphate <=> Glycerone phosphate + (S)-Lactaldehyde (R02262, EC 4.1.2.17). Catalysed by L-fuculose-phosphate aldolase: BST96_11225.

[Modules complete in this genome]
* GDP-Man biosynthesis, Fru-6P => GDP-Man (M01000)
* GDP-6-deoxy-Tal biosynthesis, GDP-Man => GDP-6-deoxy-Tal (M01019)
